Valine, leucine, and isoleucine metabolism in Deinococcus marmoris DSM 12784
Subsystem of EMBL GEMs Deinococcus marmoris DSM 12784, a genome-scale metabolic model of Deinococcus marmoris DSM 12784. It holds 20 reactions and 17 genes.
The model file names no subsystems; reactions are grouped by the subsystem or pathway that their identifiers have in BiGG, VMH, KEGG or MetaCyc, so a group may be only a fragment of its pathway.

1. 3-hydroxyisobutyryl-CoA hydrolase, EC 3.1.2.4
   H2O + (S)-3-Hydroxyisobutyryl-CoA => CoA + H+ + 3-Hydroxy-2-methylpropanoate  (cytosol)
   Genes: WP_029482210.1

2. 3-hydroxyisobutyrate dehydrogenase, EC 1.1.1.35
   NAD+ + 3-Hydroxy-2-methylpropanoate => H+ + NADH + (S)-Methylmalonate semialdehyde  (cytosol)

3. Acetolactate synthase, EC 2.2.1.6
   H+ + 2 Pyruvate => (S)-2-Acetolactate + CO2  (cytosol)
   Genes: WP_029480355.1 and WP_051655048.1

4. Ketol-acid reductoisomerase (2,3-dihydroxy-3-methylbutanoate), EC 1.1.1.86
   (R)-2,3-Dihydroxy-3-methylbutanoate + NADP+ <=> (S)-2-Acetolactate + H+ + NADPH  (cytosol)
   Genes: WP_029480353.1

5. Acyl CoA dehydrogenase  isobutyryl CoA, EC 1.3.99.2
   O2 + 2 Isobutyryl-CoA => 2 H2O + 2 2-Methylprop-2-enoyl-CoA  (cytosol)
   Genes: WP_029482790.1 or WP_029484343.1

6. Dihydroxy-acid dehydratase (2,3-dihydroxy-3-methylbutanoate), EC 4.2.1.9
   (R)-2,3-Dihydroxy-3-methylbutanoate => 3-Methyl-2-oxobutanoate + H2O  (cytosol)
   Genes: WP_029482556.1 or WP_029484346.1

7. 2-isopropylmalate synthase, EC 2.3.3.13
   3-Methyl-2-oxobutanoate + Acetyl-CoA + H2O => 3-Carboxy-3-hydroxy-4-methylpentanoate + CoA + H+  (cytosol)
   Genes: WP_029480487.1

8. 2-isopropylmalate hydratase, EC 4.2.1.33
   2-Isopropylmaleate + H2O <=> 3-Carboxy-3-hydroxy-4-methylpentanoate  (cytosol)
   Genes: WP_029480722.1 or (WP_029480986.1 and WP_029483029.1)

9. Valine dehydrogenase, EC 1.4.1.23, 1.4.1.9
   H2O + NAD+ + L-Valine <=> 3-Methyl-2-oxobutanoate + H+ + NADH + Ammonium  (cytosol)
   Genes: WP_029482777.1

10. Valine transaminase, EC 2.6.1.6
   2-Oxoglutarate + L-Valine <=> 3-Methyl-2-oxobutanoate + L-Glutamate  (cytosol)
   Genes: WP_029480470.1

11. Isoleucine transaminase, EC 2.6.1.42
   2-Oxoglutarate + L-Isoleucine <=> (S)-3-Methyl-2-oxopentanoate + L-Glutamate  (cytosol)
   Genes: WP_029480470.1

12. Leucine transaminase, EC 2.6.1.67
   2-Oxoglutarate + L-Leucine <=> 4-Methyl-2-oxopentanoate + L-Glutamate  (cytosol)
   Genes: WP_029480470.1

13. L leucine dehydrogenase, EC 1.4.1.9
   H2O + L-Leucine + NAD+ <=> 4-Methyl-2-oxopentanoate + H+ + NADH + Ammonium  (cytosol)
   Genes: WP_029482777.1

14. 3-isopropylmalate dehydrogenase, EC 1.1.1.85
   3-Carboxy-2-hydroxy-4-methylpentanoate + NAD+ => 3-Carboxy-4-methyl-2-oxopentanoate + H+ + NADH  (cytosol)
   Genes: WP_029480984.1

15. 2-Oxo-4-methyl-3-carboxypentanoate decarboxylation, EC 1.1.1.85
   3-Carboxy-4-methyl-2-oxopentanoate + H+ => 4-Methyl-2-oxopentanoate + CO2  (cytosol)
   Genes: WP_029480984.1 (can also be spontaneous)

16. 3-isopropylmalate dehydratase, EC 4.2.1.33
   3-Carboxy-2-hydroxy-4-methylpentanoate <=> 2-Isopropylmaleate + H2O  (cytosol)
   Genes: WP_029480722.1 or (WP_029480986.1 and WP_029483029.1)

17. L-threonine deaminase, EC 4.3.1.19
   L-Threonine => 2-Oxobutanoate + Ammonium  (cytosol)
   Genes: WP_029479672.1 or WP_029483684.1

18. 2-aceto-2-hydroxybutanoate synthase, EC 2.2.1.6
   2-Oxobutanoate + H+ + Pyruvate => (S)-2-Aceto-2-hydroxybutanoate + CO2  (cytosol)
   Genes: WP_029480355.1 and WP_051655048.1

19. Ketol-acid reductoisomerase (2-Acetolactate), EC 1.1.1.86
   (S)-2-Aceto-2-hydroxybutanoate + H+ + NADPH <=> (R)-2,3-Dihydroxy-3-methylpentanoate + NADP+  (cytosol)
   Genes: WP_029480353.1

20. Dihydroxy-acid dehydratase (2,3-dihydroxy-3-methylpentanoate), EC 4.2.1.9
   (R)-2,3-Dihydroxy-3-methylpentanoate => (S)-3-Methyl-2-oxopentanoate + H2O  (cytosol)
   Genes: WP_029482556.1 or WP_029484346.1

Genes: WP_029482210.1, WP_029480355.1, WP_051655048.1, WP_029482790.1, WP_029484343.1, WP_029482556.1, WP_029484346.1, WP_029480470.1, WP_029480984.1, WP_029480722.1, WP_029480986.1, WP_029483029.1, WP_029480487.1, WP_029480353.1, WP_029482777.1, WP_029479672.1, WP_029483684.1